Organism: Rodentibacter heylii G1, genome GCF_010587025.1 (Gammaproteobacteria); 6 of 6 orthologous groups of one pathway present.

- RnfA, Na+-translocating ferredoxin:NAD+ oxidoreductase RNF, RnfA subunit (COG4657; EC 7.2.1.2): FEE42_RS02780 (WP_164027663.1, 192 aa)
  2 reduced [2Fe-2S]-[ferredoxin] + Na(+)(in) + NAD(+) + H(+) = 2 oxidized [2Fe-2S]-[ferredoxin] + Na(+)(out) + NADH
- RnfB, Na+-translocating ferredoxin:NAD+ oxidoreductase RNF, RnfB subunit (COG2878; EC 7.2.1.2): FEE42_RS02785 (WP_164027664.1, 202 aa)
  2 reduced [2Fe-2S]-[ferredoxin] + Na(+)(in) + NAD(+) + H(+) = 2 oxidized [2Fe-2S]-[ferredoxin] + Na(+)(out) + NADH
- RnfC, Na+-translocating ferredoxin:NAD+ oxidoreductase  RNF, RnfC subunit (COG4656; EC 7.2.1.2): FEE42_RS02790 (WP_164027665.1, 862 aa)
  2 reduced [2Fe-2S]-[ferredoxin] + Na(+)(in) + NAD(+) + H(+) = 2 oxidized [2Fe-2S]-[ferredoxin] + Na(+)(out) + NADH
- RnfD, Na+-translocating ferredoxin:NAD+ oxidoreductase  RNF, RnfD subunit (COG4658; EC 7.2.1.2): FEE42_RS02795 (WP_135968651.1, 359 aa)
  2 reduced [2Fe-2S]-[ferredoxin] + Na(+)(in) + NAD(+) + H(+) = 2 oxidized [2Fe-2S]-[ferredoxin] + Na(+)(out) + NADH
- RnfE, Na+-translocating ferredoxin:NAD+ oxidoreductase  RNF, RnfE subunit (COG4660; EC 7.2.1.2): FEE42_RS02805 (WP_059366462.1, 237 aa)
  2 reduced [2Fe-2S]-[ferredoxin] + Na(+)(in) + NAD(+) + H(+) = 2 oxidized [2Fe-2S]-[ferredoxin] + Na(+)(out) + NADH
- RnfG, Na+-translocating ferredoxin:NAD+ oxidoreductase RNF, RnfG subunit (COG4659; EC 7.2.1.2): FEE42_RS02800 (WP_135968652.1, 208 aa)
  2 reduced [2Fe-2S]-[ferredoxin] + Na(+)(in) + NAD(+) + H(+) = 2 oxidized [2Fe-2S]-[ferredoxin] + Na(+)(out) + NADH

Pathway or system: Na+-translocating Fd:NADH oxidoreductase.
